Valine, leucine and isoleucine degradation - Cognatishimia activa
KEGG pathway cact00280
Organism: Cognatishimia activa (Prokaryotes > Bacteria > Alphaproteobacteria > Cognatishimia)
The steps and any description are KEGG's general ones. This genome's genes are matched to them by orthology.
Only part of this genome's gene assignments is listed here.
Class: Metabolism > Amino acid metabolism

Propanoyl-CoA metabolism, propanoyl-CoA => succinyl-CoA (module M00741, complete in this genome):
(1) Propanoyl-CoA => (S)-Methylmalonyl-CoA. ATP + Propanoyl-CoA + HCO3- <=> ADP + Orthophosphate + (S)-Methylmalonyl-CoA (R01859, EC 6.4.1.3). Catalysed by propionyl-CoA carboxylase alpha subunit: HZ995_12490; propionyl-CoA carboxylase beta subunit: HZ995_12460.
(2) (S)-Methylmalonyl-CoA <=> (R)-Methylmalonyl-CoA. (R)-Methylmalonyl-CoA <=> (S)-Methylmalonyl-CoA (R02765, EC 5.1.99.1). Catalysed by methylmalonyl-CoA/ethylmalonyl-CoA epimerase: mce (HZ995_02510).
(3) (R)-Methylmalonyl-CoA <=> Succinyl-CoA (R00833, EC 5.4.99.2). Catalysed by methylmalonyl-CoA mutase: scpA (HZ995_12500).

Further reactions:
- 4-Methyl-2-oxopentanoate + Thiamin diphosphate => 3-Methyl-1-hydroxybutyl-ThPP. 4-Methyl-2-oxopentanoate + Thiamin diphosphate <=> 3-Methyl-1-hydroxybutyl-ThPP + CO2 (R07601, EC 1.2.4.4). Catalysed by 2-oxoisovalerate dehydrogenase E1 component: HZ995_12040.
- 3-Methyl-1-hydroxybutyl-ThPP + Enzyme N6-(lipoyl)lysine <=> [Dihydrolipoyllysine-residue (2-methylpropanoyl)transferase] S-(3-methylbutanoyl)dihydrolipoyllysine + Thiamin diphosphate (R07602, EC 1.2.4.4). Catalysed by 2-oxoisovalerate dehydrogenase E1 component: HZ995_12040.
- Enzyme N6-(dihydrolipoyl)lysine => Enzyme N6-(lipoyl)lysine. Enzyme N6-(dihydrolipoyl)lysine + NAD+ <=> Enzyme N6-(lipoyl)lysine + NADH + H+ (R07618, EC 1.8.1.4). Catalysed by dihydrolipoyl dehydrogenase: lpdA (HZ995_00785), lpdA (HZ995_03700), lpdA (HZ995_13135).
- 3-Methylcrotonyl-CoA => 3-Methylglutaconyl-CoA. ATP + 3-Methylcrotonyl-CoA + HCO3- <=> ADP + Orthophosphate + 3-Methylglutaconyl-CoA (R04138, EC 6.4.1.4). Catalysed by 3-methylcrotonyl-CoA carboxylase alpha subunit: HZ995_15615.
- 3-Methylglutaconyl-CoA <=> (S)-3-Hydroxy-3-methylglutaryl-CoA. (S)-3-Hydroxy-3-methylglutaryl-CoA <=> 3-Methylglutaconyl-CoA + H2O (R02085, EC 4.2.1.18). Catalysed by methylglutaconyl-CoA hydratase: HZ995_15600.
- (S)-3-Hydroxy-3-methylglutaryl-CoA => Acetoacetate. (S)-3-Hydroxy-3-methylglutaryl-CoA <=> Acetyl-CoA + Acetoacetate (R01360, EC 4.1.3.4). Catalysed by hydroxymethylglutaryl-CoA lyase: HZ995_15605.
- 3-Methyl-2-oxobutanoic acid + Thiamin diphosphate => 2-Methyl-1-hydroxypropyl-ThPP. 3-Methyl-2-oxobutanoic acid + Thiamin diphosphate <=> 2-Methyl-1-hydroxypropyl-ThPP + CO2 (R07599, EC 1.2.4.4). Catalysed by 2-oxoisovalerate dehydrogenase E1 component: HZ995_12040.
- 2-Methyl-1-hydroxypropyl-ThPP + Enzyme N6-(lipoyl)lysine <=> [Dihydrolipoyllysine-residue (2-methylpropanoyl)transferase] S-(2-methylpropanoyl)dihydrolipoyllysine + Thiamin diphosphate (R07600, EC 1.2.4.4). Catalysed by 2-oxoisovalerate dehydrogenase E1 component: HZ995_12040.
- (S)-3-Methyl-2-oxopentanoic acid + Thiamin diphosphate => 2-Methyl-1-hydroxybutyl-ThPP. (S)-3-Methyl-2-oxopentanoic acid + Thiamin diphosphate <=> 2-Methyl-1-hydroxybutyl-ThPP + CO2 (R07603, EC 1.2.4.4). Catalysed by 2-oxoisovalerate dehydrogenase E1 component: HZ995_12040.
- Enzyme N6-(lipoyl)lysine + 2-Methyl-1-hydroxybutyl-ThPP => [Dihydrolipoyllysine-residue (2-methylpropanoyl)transferase] S-(2-methylbutanoyl)dihydrolipoyllysine + Thiamin diphosphate. 2-Methyl-1-hydroxybutyl-ThPP + Enzyme N6-(lipoyl)lysine <=> [Dihydrolipoyllysine-residue (2-methylpropanoyl)transferase] S-(2-methylbutanoyl)dihydrolipoyllysine + Thiamin diphosphate (R07604, EC 1.2.4.4). Catalysed by 2-oxoisovalerate dehydrogenase E1 component: HZ995_12040.
- 2-Methylbut-2-enoyl-CoA => (2S,3S)-3-Hydroxy-2-methylbutanoyl-CoA. (2S,3S)-3-Hydroxy-2-methylbutanoyl-CoA <=> 2-Methylbut-2-enoyl-CoA + H2O (R04204, EC 4.2.1.17). Catalysed by 3-hydroxyacyl-CoA dehydrogenase / enoyl-CoA hydratase / 3-hydroxybutyryl-CoA epimerase: HZ995_00885, HZ995_05290.
- (2S,3S)-3-Hydroxy-2-methylbutanoyl-CoA <=> 2-Methylacetoacetyl-CoA. (2S,3S)-3-Hydroxy-2-methylbutanoyl-CoA + NAD+ <=> 2-Methylacetoacetyl-CoA + NADH + H+ (R04203, EC 1.1.1.35). Catalysed by 3-hydroxyacyl-CoA dehydrogenase / enoyl-CoA hydratase / 3-hydroxybutyryl-CoA epimerase: HZ995_00885, HZ995_05290.
- Acetyl-CoA <=> Acetoacetyl-CoA. 2 Acetyl-CoA <=> CoA + Acetoacetyl-CoA (R00238, EC 2.3.1.9). Catalysed by acetyl-CoA C-acetyltransferase: HZ995_00880, HZ995_01740, HZ995_03760, HZ995_05210, HZ995_05295.
- 2-Methylprop-2-enoyl-CoA => (S)-3-Hydroxyisobutyryl-CoA. 2-Methylprop-2-enoyl-CoA + H2O <=> (S)-3-Hydroxyisobutyryl-CoA (R04224, EC 4.2.1.17). Catalysed by 3-hydroxyacyl-CoA dehydrogenase / enoyl-CoA hydratase / 3-hydroxybutyryl-CoA epimerase: HZ995_00885, HZ995_05290.
- (S)-Methylmalonate semialdehyde => Methylmalonate. (S)-Methylmalonate semialdehyde + NAD+ + H2O <=> Methylmalonate + NADH + H+ (R03869, EC 1.2.1.3). Catalysed by aldehyde dehydrogenase (NAD+): HZ995_07555.
- Methylmalonate => (R)-Methylmalonyl-CoA. Methylmalonate + CoA + ATP <=> (R)-Methylmalonyl-CoA + AMP + Diphosphate (R03383, EC 6.2.1.-). Catalysed by malonyl-CoA/methylmalonyl-CoA synthetase: HZ995_01750, HZ995_04780.
- 3-Methylcrotonyl-CoA <=> 3-Hydroxyisovaleryl-CoA. 3-Hydroxyisovaleryl-CoA <=> 3-Methylcrotonyl-CoA + H2O (R04137, EC 4.2.1.17). Catalysed by 3-hydroxyacyl-CoA dehydrogenase / enoyl-CoA hydratase / 3-hydroxybutyryl-CoA epimerase: HZ995_00885, HZ995_05290.
- 2-Methyl-3-oxopropanoate => Propanoyl-CoA. 2-Methyl-3-oxopropanoate + CoA + NAD+ <=> Propanoyl-CoA + CO2 + NADH + H+ (R00922, EC 1.2.1.27). Catalysed by malonate-semialdehyde dehydrogenase (acetylating) / methylmalonate-semialdehyde dehydrogenase: HZ995_13185.

Modules complete in this genome:
- Propanoyl-CoA metabolism, propanoyl-CoA => succinyl-CoA (M00741)
